# Terpenoid backbone biosynthesis - Nostoc cf. commune
KEGG pathway ncf00900
Organism: Nostoc cf. commune (Prokaryotes > Bacteria > Cyanobacteriota > Nostoc)
The steps and any description are KEGG's general ones. This genome's genes are matched to them by orthology.
Only part of this genome's gene assignments is listed here.
Class: Metabolism > Metabolism of terpenoids and polyketides

[C5 isoprenoid biosynthesis, non-mevalonate pathway (module M00096, complete in this genome)]
1. D-Glyceraldehyde 3-phosphate + Pyruvate <=> 1-Deoxy-D-xylulose 5-phosphate. Pyruvate + D-Glyceraldehyde 3-phosphate <=> 1-Deoxy-D-xylulose 5-phosphate + CO2 (R05636, EC 2.2.1.7). Catalysed by 1-deoxy-D-xylulose-5-phosphate synthase: dxs (ANSO36C_05290).
2. 1-Deoxy-D-xylulose 5-phosphate => 2-C-Methyl-D-erythritol 4-phosphate. 2-C-Methyl-D-erythritol 4-phosphate + NADP+ <=> 1-Deoxy-D-xylulose 5-phosphate + NADPH + H+ (R05688, EC 1.1.1.267). Catalysed by 1-deoxy-D-xylulose-5-phosphate reductoisomerase: dxr (ANSO36C_42880).
3. 2-C-Methyl-D-erythritol 4-phosphate => 4-(Cytidine 5'-diphospho)-2-C-methyl-D-erythritol. 2-C-Methyl-D-erythritol 4-phosphate + CTP <=> 4-(Cytidine 5'-diphospho)-2-C-methyl-D-erythritol + Diphosphate (R05633, EC 2.7.7.60). Catalysed by 2-C-methyl-D-erythritol 4-phosphate cytidylyltransferase: ispD (ANSO36C_11290).
4. 4-(Cytidine 5'-diphospho)-2-C-methyl-D-erythritol => 2-Phospho-4-(cytidine 5'-diphospho)-2-C-methyl-D-erythritol. 4-(Cytidine 5'-diphospho)-2-C-methyl-D-erythritol + ATP <=> 2-Phospho-4-(cytidine 5'-diphospho)-2-C-methyl-D-erythritol + ADP (R05634, EC 2.7.1.148). Catalysed by 4-diphosphocytidyl-2-C-methyl-D-erythritol kinase: ispE (ANSO36C_15200).
5. 2-Phospho-4-(cytidine 5'-diphospho)-2-C-methyl-D-erythritol => 2-C-Methyl-D-erythritol 2,4-cyclodiphosphate. 2-Phospho-4-(cytidine 5'-diphospho)-2-C-methyl-D-erythritol <=> 2-C-Methyl-D-erythritol 2,4-cyclodiphosphate + CMP (R05637, EC 4.6.1.12). Catalysed by 2-C-methyl-D-erythritol 2,4-cyclodiphosphate synthase: ispF (ANSO36C_31370).
6. 2-C-Methyl-D-erythritol 2,4-cyclodiphosphate => 1-Hydroxy-2-methyl-2-butenyl 4-diphosphate. 2-C-Methyl-D-erythritol 2,4-cyclodiphosphate + 2 Reduced ferredoxin <=> 1-Hydroxy-2-methyl-2-butenyl 4-diphosphate + H2O + 2 Oxidized ferredoxin (R08689, EC 1.17.7.1). Catalysed by (E)-4-hydroxy-3-methylbut-2-enyl-diphosphate synthase: ispG (ANSO36C_11210). Alternatively: 1-Hydroxy-2-methyl-2-butenyl 4-diphosphate + H2O + Oxidized flavodoxin <=> 2-C-Methyl-D-erythritol 2,4-cyclodiphosphate + Reduced flavodoxin (R10859, EC 1.17.7.3). Catalysed by (E)-4-hydroxy-3-methylbut-2-enyl-diphosphate synthase: ispG.
7. 1-Hydroxy-2-methyl-2-butenyl 4-diphosphate => Isopentenyl diphosphate. 1-Hydroxy-2-methyl-2-butenyl 4-diphosphate + 2 Reduced ferredoxin + 2 H+ <=> Isopentenyl diphosphate + 2 Oxidized ferredoxin + H2O (R05884, EC 1.17.7.4). Catalysed by 4-hydroxy-3-methylbut-2-en-1-yl diphosphate reductase: ispH (ANSO36C_56830).
8. Isopentenyl diphosphate <=> Dimethylallyl diphosphate (R01123, EC 5.3.3.2). Catalysed by isopentenyl-diphosphate Delta-isomerase: fni (ANSO36C_02310).

[C10-C20 isoprenoid biosynthesis, bacteria (module M00364, complete in this genome)]
1. Dimethylallyl diphosphate + Isopentenyl diphosphate => Geranyl diphosphate. Dimethylallyl diphosphate + Isopentenyl diphosphate <=> Diphosphate + Geranyl diphosphate (R01658, EC 2.5.1.1). Catalysed by geranylgeranyl diphosphate synthase, type II: crtE (ANSO36C_25250).
2. Geranyl diphosphate + Isopentenyl diphosphate => trans,trans-Farnesyl diphosphate. Geranyl diphosphate + Isopentenyl diphosphate <=> Diphosphate + trans,trans-Farnesyl diphosphate (R02003, EC 2.5.1.10). Catalysed by geranylgeranyl diphosphate synthase, type II: crtE.
3. trans,trans-Farnesyl diphosphate + Isopentenyl diphosphate => Geranylgeranyl diphosphate. trans,trans-Farnesyl diphosphate + Isopentenyl diphosphate <=> Diphosphate + Geranylgeranyl diphosphate (R02061, EC 2.5.1.29). Catalysed by geranylgeranyl diphosphate synthase, type II: crtE.

[Further reactions]
trans-Anhydromevalonate 5-phosphate => Isopentenyl phosphate. trans-Anhydromevalonate 5-phosphate <=> Isopentenyl phosphate + CO2 (R12895, EC 4.1.1.126). Catalysed by flavin prenyltransferase: ubiX (ANSO36C_49560).
1-Hydroxy-2-methyl-2-butenyl 4-diphosphate => Dimethylallyl diphosphate. Dimethylallyl diphosphate + 2 Oxidized ferredoxin + H2O <=> 1-Hydroxy-2-methyl-2-butenyl 4-diphosphate + 2 Reduced ferredoxin + 2 H+ (R08210, EC 1.17.7.4). Catalysed by 4-hydroxy-3-methylbut-2-en-1-yl diphosphate reductase: ispH.
Geranyl diphosphate => all-trans-Nonaprenyl diphosphate. Geranyl diphosphate + 7 Isopentenyl diphosphate <=> all-trans-Nonaprenyl diphosphate + 7 Diphosphate (R09250, EC 2.5.1.84). Catalysed by all-trans-nonaprenyl-diphosphate synthase: sds (ANSO36C_40940).
Geranylgeranyl diphosphate => Phytyl diphosphate. Geranylgeranyl diphosphate + 3 H+ + 3 NADPH <=> Phytyl diphosphate + 3 NADP+ (R02063, EC 1.3.1.83). Catalysed by geranylgeranyl diphosphate/geranylgeranyl-bacteriochlorophyllide a reductase: chlP (ANSO36C_57040).
Geranylgeranyl diphosphate => all-trans-Nonaprenyl diphosphate. Geranylgeranyl diphosphate + 5 Isopentenyl diphosphate <=> all-trans-Nonaprenyl diphosphate + 5 Diphosphate (R09251, EC 2.5.1.85). Catalysed by all-trans-nonaprenyl-diphosphate synthase: sds.

[Modules complete in this genome]
C10-C20 isoprenoid biosynthesis, bacteria (M00364)
C5 isoprenoid biosynthesis, non-mevalonate pathway (M00096)
